Organism: Mesorhizobium denitrificans. Proteins placed by automatic annotation (unreviewed entries).

Sub-pathway: L-homocysteine from O-succinyl-L-homoserine
Step 1 of 1. Genes: metZ (DY251_13195, A0A371XD16)
  O-succinyl-L-homoserine + hydrogen sulfide = L-homocysteine + succinate [RHEA:27826]

Sub-pathway: L-homoserine from L-aspartate
Step 1 of 3: aspartate kinase (EC 2.7.2.4). Genes: DY251_10370 (A0A371XFL2)
  L-aspartate + ATP = 4-phospho-L-aspartate + ADP [RHEA:23776]
Step 2 of 3: aspartate-semialdehyde dehydrogenase (EC 1.2.1.11). Genes: asd (DY251_05240, A0A371XGM4)
  L-aspartate 4-semialdehyde + phosphate + NADP(+) = 4-phospho-L-aspartate + NADPH + H(+) [RHEA:24284]

Sub-pathway: O-acetyl-L-homoserine from L-homoserine
Step 1 of 1: homoserine O-acetyltransferase (EC 2.3.1.31). Genes: metXA (DY251_09605, A0A371XFH7)
  L-homoserine + acetyl-CoA = O-acetyl-L-homoserine + CoA [RHEA:13701]

Not placed at a step:
Other members. Genes: DY251_17730 (A0A371X8Q2)

Pathway: L-methionine biosynthesis via de novo pathway (amino-acid biosynthesis) in Mesorhizobium denitrificans.
